MapMan bin: Phytohormone action > gibberellin > modification and degradation > gibberellin modification enzyme (ELA)
Species: Panicum hallii
Database: MapMan bin assignment (PLAZA 5.0)
Identifier: 11.6.3.1
Parent bin: Phytohormone action > gibberellin > modification and degradation

Genes assigned to this bin (6):
Pahal.3G237400, Pahal.9G478300, Pahal.2G490000, Pahal.3G010400, Pahal.3G010332, Pahal.8G011200
